Organism: Adlercreutzia rubneri. Proteins placed by automatic annotation (unreviewed entries).

Member: 3-isopropylmalate dehydratase (EC 4.2.1.33). Genes: leuC (GO707_05415, A0A7K1T503)
  (2R,3S)-3-isopropylmalate = (2S)-2-isopropylmalate [RHEA:32287]

Pathway: propanoate degradation (organic acid metabolism) in Adlercreutzia rubneri.
